cell > motility > eukaryotes > central pair > C1a;cell
Chlamydomonas reinhardtii, MapMan bin assignment (MapMan 3, JGI v5.5)

Parent bin: cell > motility > eukaryotes > central pair
Child terms with annotated genes: cell > motility > eukaryotes > central pair > C1a;cell > motility (1)

cell > motility > eukaryotes > central pair > C1a;cell > motility (1):
- CHLRE_01g051250v5 (uncharacterized protein)
